Isopentenyl diphosphate biosynthesis via DXP pathway in Escherichia coli O127:H6 str. E2348/69

Class: Isoprenoid biosynthesis. Proteins placed by automatic annotation (unreviewed entries).

Sub-pathway: isopentenyl diphosphate from 1-deoxy-D-xylulose 5-phosphate
Step 1 of 6: 1-deoxy-D-xylulose-5-phosphate reductoisomerase (EC 1.1.1.267). Genes: dxr (E2348C_0178, B7UIL8)
  2-C-methyl-D-erythritol 4-phosphate + NADP(+) = 1-deoxy-D-xylulose 5-phosphate + NADPH + H(+) [RHEA:13717]
